FMN biosynthesis in Actinacidiphila guanduensis

Class: Cofactor biosynthesis. Proteins placed by automatic annotation (unreviewed entries).

Sub-pathway: FMN from riboflavin (ATP route)
Step 1 of 1: riboflavin kinase (EC 2.7.1.26); FAD synthase (EC 2.7.7.2). Genes: SAMN05216259_116113 (A0A1H0PP80)
  riboflavin + ATP = FMN + ADP + H(+) [RHEA:14357]
  FMN + ATP + H(+) = FAD + diphosphate [RHEA:17237]
